Protein modification > targeting peptide maturation > plastid > carboxy-terminal processing peptidase (CtpA)
Spirodela polyrhiza, MapMan bin assignment (MapMan store resource 545)

Identifier: 18.11.3.3
Parent bin: Protein modification > targeting peptide maturation > plastid

Genes assigned to this bin (3):
- spipo14g0041900
- spipo1g0011200
- spipo12g0033700
